Organism: Enterococcus florum. Proteins placed by automatic annotation (unreviewed entries).

Sub-pathway: CDP-diacylglycerol from sn-glycerol 3-phosphate
Step 3 of 3: phosphatidate cytidylyltransferase (EC 2.7.7.41). Genes: cdsA (NRIC_06420, A0A4P5P954)
  a 1,2-diacyl-sn-glycero-3-phosphate + CTP + H(+) = a CDP-1,2-diacyl-sn-glycerol + diphosphate [RHEA:16229]

Pathway: CDP-diacylglycerol biosynthesis (phospholipid metabolism) in Enterococcus florum.
